Urea cycle in Buceros rhinoceros silvestris

Class: Nitrogen metabolism. Proteins placed by automatic annotation (unreviewed entries).

Sub-pathway: (N(omega)-L-arginino)succinate from L-aspartate and L-citrulline
Step 1 of 1: argininosuccinate synthase (EC 6.3.4.5). Genes: N320_07819 (A0A091H459)
  L-citrulline + L-aspartate + ATP = 2-(N(omega)-L-arginino)succinate + AMP + diphosphate + H(+) [RHEA:10932]

Sub-pathway: L-ornithine and urea from L-arginine
Step 1 of 1: arginase (EC 3.5.3.1). Genes: N320_12170 (A0A091HUA2)
  L-arginine + H2O = urea + L-ornithine [RHEA:20569]

Not placed at a step:
Other members. Genes: N320_00867 (A0A091GVH0)
